One subsystem of AGORA2 Serratia marcescens UCI88, a genome-scale metabolic model of Serratia marcescens UCI88, version 2.01: 9 reactions and 9 genes.

- 5-amino-1-(5-phospho-D-ribosyl)imidazole + Water -> 4-Amino-5-hydroxymethyl-2-methylpyrimidine + glycolaldehyde + 0.5 O2 + hydrogenphosphate in the cytosol. 4-amino-5-hydroxymethyl-2-methylpyrimidine synthetase, encoded by Serratia_marcescens_UCI88__.RAST.CDS.268.
- 4-Amino-5-hydroxymethyl-2-methylpyrimidine + ATP -> 4-Amino-2-methyl-5-phosphomethylpyrimidine + ADP + proton in the cytosol. hydroxymethylpyrimidine kinase (ATP) (EC 2.7.1.49), encoded by Serratia_marcescens_UCI88__.RAST.CDS.3727.
- 4-Amino-2-methyl-5-phosphomethylpyrimidine + ATP -> 2-Methyl-4-amino-5-hydroxymethylpyrimidine diphosphate + ADP in the cytosol. phosphomethylpyrimidine kinase (EC 2.7.4.7), encoded by Serratia_marcescens_UCI88__.RAST.CDS.3727.
- 2-Methyl-4-amino-5-hydroxymethylpyrimidine diphosphate + 4-Methyl-5-(2-phosphoethyl)-thiazole + proton -> Diphosphate + Thiamin monophosphate in the cytosol. thiamine-phosphate diphosphorylase (EC 2.5.1.3), encoded by Serratia_marcescens_UCI88__.RAST.CDS.267.
- ATP + Thiamin monophosphate -> ADP + Thiamine diphosphate in the cytosol. thiamine-phosphate kinase (EC 2.7.4.16), encoded by Serratia_marcescens_UCI88__.RAST.CDS.975.
- 5-amino-1-(5-phospho-D-ribosyl)imidazole + Water + Nicotinamide adenine dinucleotide -> 4-Amino-2-methyl-5-phosphomethylpyrimidine + 2 Formate + 3 proton + Nicotinamide adenine dinucleotide - reduced in the cytosol. 4-amino-2-methyl-5-phosphomethylpyrimidine synthetase, no gene assigned.
- 4-Methyl-5-(2-hydroxyethyl)-thiazole + ATP -> 4-Methyl-5-(2-phosphoethyl)-thiazole + ADP + proton in the cytosol. hydroxyethylthiazole kinase (EC 2.7.1.50), encoded by Serratia_marcescens_UCI88__.RAST.CDS.3728.
- ATP + L-cysteine + 1-deoxy-D-xylulose 5-phosphate + L-tyrosine -> 4-Hydroxy-benzyl alcohol + 4-Methyl-5-(2-phosphoethyl)-thiazole + L-alanine + AMP + Carbon dioxide + Water + proton + Diphosphate in the cytosol. thiazole phosphate synthesis, encoded by unknown genes and Serratia_marcescens_UCI88__.RAST.CDS.264 and Serratia_marcescens_UCI88__.RAST.CDS.266 and unknown gene and Serratia_marcescens_UCI88__.RAST.CDS.265.
- ATP + Thiamin -> ADP + proton + Thiamin monophosphate in the cytosol. thiamine kinase (EC 2.7.1.89), encoded by Serratia_marcescens_UCI88__.RAST.CDS.1883.

Subsystem: Thiamine metabolism